# Limonene and pinene degradation - Kitasatospora purpeofusca
KEGG pathway kpur00903
Organism: Kitasatospora purpeofusca (Prokaryotes > Bacteria > Actinomycetota > Kitasatospora)
Projected from a reference pathway through KEGG orthologs, so not all of it need apply to this organism.
Only part of this genome's gene assignments is listed here.
Class: Metabolism > Metabolism of terpenoids and polyketides

## Reactions
- Perillyl aldehyde => Perillic acid. Perillyl aldehyde + H2O + NAD+ <=> Perillic acid + NADH + H+ (R06366, EC 1.2.1.3). Catalysed by aldehyde dehydrogenase (NAD+): ACFCLZ_10960, ACFCLZ_23565, ACFCLZ_31615.
